Organism: endosymbiont of Bathymodiolus septemdierum str. Myojin knoll. Proteins placed by automatic annotation (unreviewed entries).

Sub-pathway: malonyl-CoA from acetyl-CoA
Step 1 of 1: biotin carboxylase (EC 6.3.4.14). Genes: accC (BSEPE_1467, A0A0P0UT91)
  N(6)-biotinyl-L-lysyl-[protein] + hydrogencarbonate + ATP = N(6)-carboxybiotinyl-L-lysyl-[protein] + ADP + phosphate + H(+) [RHEA:13501]
Step 1 of 1: acetyl-CoA carboxytransferase (EC 2.1.3.15). Genes: accD (BSEPE_1513, A0A0P0UTD5), accA (BSEPE_1326, A0A0P0UTR5)
  N(6)-carboxybiotinyl-L-lysyl-[protein] + acetyl-CoA = N(6)-biotinyl-L-lysyl-[protein] + malonyl-CoA [RHEA:54728]

Pathway: malonyl-CoA biosynthesis (lipid metabolism) in endosymbiont of Bathymodiolus septemdierum str. Myojin knoll.
